# Ubiquinone and other terpenoid-quinone biosynthesis - Pseudoalteromonas lipolytica
KEGG pathway pdj00130
Organism: Pseudoalteromonas lipolytica (Prokaryotes > Bacteria > other Gammaproteobacteria > Pseudoalteromonas)
Projected from a reference pathway through KEGG orthologs, so not all of it need apply to this organism.
Class: Metabolism > Metabolism of cofactors and vitamins

[Ubiquinone biosynthesis, prokaryotes, chorismate (+ polyprenyl-PP) => ubiquinol (module M00117, complete in this genome)]
(1) Chorismate <=> 4-Hydroxybenzoate. 4-Hydroxybenzoate + Pyruvate <=> Chorismate (R01302, EC 4.1.3.40). Catalysed by chorismate lyase: D0907_03205.
(2) 4-Hydroxybenzoate + all-trans-Polyprenyl diphosphate => 4-Hydroxy-3-polyprenylbenzoate. all-trans-Polyprenyl diphosphate + 4-Hydroxybenzoate <=> 4-Hydroxy-3-polyprenylbenzoate + Diphosphate (R05000, EC 2.5.1.39). Catalysed by 4-hydroxybenzoate polyprenyltransferase: D0907_03210.
(3) 4-Hydroxy-3-polyprenylbenzoate => 2-Polyprenylphenol. 2-Polyprenylphenol + CO2 <=> 4-Hydroxy-3-polyprenylbenzoate (R04985, EC 4.1.1.98). Catalysed by 4-hydroxy-3-polyprenylbenzoate decarboxylase: D0907_00835; flavin prenyltransferase: D0907_03275.
(4) 2-Polyprenylphenol => 2-Polyprenyl-6-hydroxyphenol. 2-Polyprenylphenol + NADPH + H+ + Oxygen <=> 2-Polyprenyl-6-hydroxyphenol + NADP+ + H2O (R08768, EC 1.14.13.240). Catalysed by 2-polyprenylphenol 6-hydroxylase: D0907_04445.
(5) 2-Polyprenyl-6-hydroxyphenol => 2-Polyprenyl-6-methoxyphenol. 2-Polyprenyl-6-hydroxyphenol + S-Adenosyl-L-methionine <=> 2-Polyprenyl-6-methoxyphenol + S-Adenosyl-L-homocysteine (R08769, EC 2.1.1.222). Catalysed by 2-polyprenyl-6-hydroxyphenyl methylase / 3-demethylubiquinone-9 3-methyltransferase: ubiG (D0907_07750).
(6) 2-Polyprenyl-6-methoxyphenol => 2-Methoxy-6-all-trans-polyprenyl-1,4-benzoquinol. 2-Polyprenyl-6-methoxyphenol + Oxygen <=> 2-Methoxy-6-all-trans-polyprenyl-1,4-benzoquinol + H2O (R12658, EC 1.14.13.-). Catalysed by 2-octaprenyl-6-methoxyphenol hydroxylase: D0907_04440.
(7) 2-Methoxy-6-all-trans-polyprenyl-1,4-benzoquinol => 5-Methoxy-2-methyl-3-(all-trans-polyprenyl)benzene-1,4-diol. S-Adenosyl-L-methionine + 2-Methoxy-6-all-trans-polyprenyl-1,4-benzoquinol <=> S-Adenosyl-L-homocysteine + 5-Methoxy-2-methyl-3-(all-trans-polyprenyl)benzene-1,4-diol (R09737, EC 2.1.1.201). Catalysed by demethylmenaquinone methyltransferase / 2-methoxy-6-polyprenyl-1,4-benzoquinol methylase: ubiE (D0907_15900).
(8) 5-Methoxy-2-methyl-3-(all-trans-polyprenyl)benzene-1,4-diol => 3-Demethylubiquinol. 5-Methoxy-2-methyl-3-(all-trans-polyprenyl)benzene-1,4-diol + Reduced acceptor + Oxygen <=> 3-Demethylubiquinol + Acceptor + H2O (R12067, EC 1.14.99.60). Catalysed by 3-demethoxyubiquinol 3-hydroxylase: D0907_10505.
(9) 3-Demethylubiquinol => Ubiquinol. S-Adenosyl-L-methionine + 3-Demethylubiquinol <=> S-Adenosyl-L-homocysteine + Ubiquinol (R12657, EC 2.1.1.64). Catalysed by 2-polyprenyl-6-hydroxyphenyl methylase / 3-demethylubiquinone-9 3-methyltransferase: ubiG.

[Ubiquinone biosynthesis, O2-independent, prokaryotes, chorismate (+ polyprenyl-PP) => ubiquinol (module M00989, complete in this genome)]
(1) Chorismate <=> 4-Hydroxybenzoate. Reaction R01302 (D0907_03205), as in step 1 of module M00117.
(2) 4-Hydroxybenzoate + all-trans-Polyprenyl diphosphate => 4-Hydroxy-3-polyprenylbenzoate. Reaction R05000 (D0907_03210), as in step 2 of module M00117.
(3) 4-Hydroxy-3-polyprenylbenzoate => 2-Polyprenylphenol. Reaction R04985 (D0907_00835, D0907_03275), as in step 3 of module M00117.
(4) 2-Polyprenylphenol => 2-Polyprenyl-6-hydroxyphenol. 2-Polyprenylphenol + Prephenate + Acceptor <=> 2-Polyprenyl-6-hydroxyphenol + Phenylpyruvate + CO2 + Reduced acceptor (R13439, EC 1.97.1.15). Catalysed by 2-(all-trans-polyprenyl)phenol 6-hydroxylase (prephenate) UbiU: D0907_13965; 2-(all-trans-polyprenyl)phenol 6-hydroxylase (prephenate) UbiV: D0907_13960.
(5) 2-Polyprenyl-6-hydroxyphenol => 2-Polyprenyl-6-methoxyphenol. Reaction R08769 (ubiG), as in step 5 of module M00117.
(6) 2-Polyprenyl-6-methoxyphenol => 2-Methoxy-6-all-trans-polyprenyl-1,4-benzoquinol. 2-Polyprenyl-6-methoxyphenol + Prephenate + Acceptor <=> 2-Methoxy-6-all-trans-polyprenyl-1,4-benzoquinol + Phenylpyruvate + CO2 + Reduced acceptor (R13440, EC 1.97.1.15). Catalysed by 2-(all-trans-polyprenyl)phenol 6-hydroxylase (prephenate) UbiU: D0907_13965; 2-(all-trans-polyprenyl)phenol 6-hydroxylase (prephenate) UbiV: D0907_13960.
(7) 2-Methoxy-6-all-trans-polyprenyl-1,4-benzoquinol => 5-Methoxy-2-methyl-3-(all-trans-polyprenyl)benzene-1,4-diol. Reaction R09737 (ubiE), as in step 7 of module M00117.
(8) 5-Methoxy-2-methyl-3-(all-trans-polyprenyl)benzene-1,4-diol => 3-Demethylubiquinol. 5-Methoxy-2-methyl-3-(all-trans-polyprenyl)benzene-1,4-diol + Prephenate + Acceptor <=> 3-Demethylubiquinol + Phenylpyruvate + CO2 + Reduced acceptor (R13441, EC 1.97.1.15). Catalysed by 2-(all-trans-polyprenyl)phenol 6-hydroxylase (prephenate) UbiU: D0907_13965; 2-(all-trans-polyprenyl)phenol 6-hydroxylase (prephenate) UbiV: D0907_13960.
(9) 3-Demethylubiquinol => Ubiquinol. Reaction R12657 (ubiG), as in step 9 of module M00117.

[Further reactions]
1,4-Dihydroxy-2-naphthoyl-CoA => 1,4-Dihydroxy-2-naphthoate. 1,4-Dihydroxy-2-naphthoyl-CoA + H2O <=> 1,4-Dihydroxy-2-naphthoate + CoA (R07262, EC 3.1.2.28). Catalysed by 1,4-dihydroxy-2-naphthoyl-CoA hydrolase: D0907_15590.
Demethylmenaquinol => Menaquinol. Demethylmenaquinol + S-Adenosyl-L-methionine <=> Menaquinol + S-Adenosyl-L-homocysteine (R09736, EC 2.1.1.163). Catalysed by demethylmenaquinone methyltransferase / 2-methoxy-6-polyprenyl-1,4-benzoquinol methylase: ubiE.
Phylloquinone => Phylloquinol. Phylloquinone + NADH + H+ <=> Phylloquinol + NAD+ (R03816, EC 1.6.5.2). Catalysed by NAD(P)H dehydrogenase (quinone): D0907_05900.
Links 2-Polyprenyl-3-methyl-6-methoxy-1,4-benzoquinone and 2-Polyprenyl-3-methyl-5-hydroxy-6-methoxy-1,4-benzoquinone. 2-Polyprenyl-3-methyl-6-methoxy-1,4-benzoquinone + Reduced acceptor + Oxygen <=> 2-Polyprenyl-3-methyl-5-hydroxy-6-methoxy-1,4-benzoquinone + Acceptor + H2O (R08775, EC 1.14.13.-). Catalysed by 3-demethoxyubiquinol 3-hydroxylase: D0907_10505.
Menaquinone => Menaquinol. Menaquinone + H+ + NADH <=> Menaquinol + NAD+ (R02964, EC 1.6.5.2). Catalysed by NAD(P)H dehydrogenase (quinone): D0907_05900.
3-(4-Hydroxyphenyl)pyruvate => Homogentisate. 3-(4-Hydroxyphenyl)pyruvate + Oxygen <=> Homogentisate + CO2 (R02521, EC 1.13.11.27). Catalysed by 4-hydroxyphenylpyruvate dioxygenase: hppD (D0907_11240).
2-Polyprenyl-6-methoxyphenol + Oxygen <=> 2-Polyprenyl-6-methoxy-1,4-benzoquinone + H2O (R08773, EC 1.14.13.-). Catalysed by 2-octaprenyl-6-methoxyphenol hydroxylase: D0907_04440.
2-Polyprenyl-6-methoxy-1,4-benzoquinone + S-Adenosyl-L-methionine <=> 2-Polyprenyl-3-methyl-6-methoxy-1,4-benzoquinone + S-Adenosyl-L-homocysteine (R08774). Catalysed by demethylmenaquinone methyltransferase / 2-methoxy-6-polyprenyl-1,4-benzoquinol methylase: ubiE.

[Other genes on the map]
D0907_13970: hypothetical protein [K24843]

[Modules complete in this genome]
Ubiquinone biosynthesis, prokaryotes, chorismate (+ polyprenyl-PP) => ubiquinol (M00117)
Ubiquinone biosynthesis, O2-independent, prokaryotes, chorismate (+ polyprenyl-PP) => ubiquinol (M00989)
